One subsystem of EMBL GEMs Snodgrassella alvi wkB2, a genome-scale metabolic model of Snodgrassella alvi wkB2: 9 reactions and 9 genes.
The model file names no subsystems; reactions are grouped by the subsystem or pathway that their identifiers have in BiGG, VMH, KEGG or MetaCyc, so a group may be only a fragment of its pathway.

1. Acetate kinase, EC 2.7.2.15
   Acetate + ATP <=> Acetyl phosphate + ADP  (cytosol)
   Genes: SALWKB2_RS06815 [WP_025330927_1]

2. Phosphotransacetylase, EC 2.3.1.8
   Acetyl-CoA + Phosphate <=> Acetyl phosphate + CoA  (cytosol)
   Genes: pta [WP_025331603_1]

3. Acetyl-CoA synthetase, EC 6.2.1.1
   Acetate + ATP + CoA => Acetyl-CoA + AMP + Diphosphate  (cytosol)
   Genes: WP_080690427.1

4. Succinyl-CoA:acetate CoA transferase, EC 2.8.3.18
   Acetate + Succinyl-CoA <=> Acetyl-CoA + Succinate  (cytosol)
   Genes: SALWKB2_RS03080 [WP_025330222_1]

5. (S)-Malate:(acceptor) oxidoreductase, EC 1.1.5.4
   FAD + L-Malate => FADH2 + Oxaloacetate  (cytosol)
   Genes: mqo [WP_025330009_1]

6. D-Lactaldehyde NAD+ oxidoreductase (glutathione-formylating)
   Reduced glutathione + D-Lactaldehyde + NAD+ <=> H+ + (R)-S-Lactoylglutathione + NADH  (cytosol)
   Genes: SALWKB2_RS10565 [WP_025331646_1]

7. D-lactate dehydrogenase, EC 1.1.1.28
   D-Lactate + NAD+ <=> H+ + NADH + Pyruvate  (cytosol)
   Genes: dld [WP_025331741_1]

8. Alcohol dehydrogenase  reverse rxn  acetaldehyde   ethanol, EC 1.1.1.71
   Acetaldehyde + H+ + NADH => Ethanol + NAD+  (cytosol)
   Genes: adhP [WP_025330295_1] or acuI [WP_025331295_1]

9. Alcohol dehydrogenase (ethanol), EC 1.1.1.71
   Ethanol + NAD+ <=> Acetaldehyde + H+ + NADH  (cytosol)
   Genes: adhP [WP_025330295_1] or acuI [WP_025331295_1] or SALWKB2_RS10565 [WP_025331646_1]

Genes: SALWKB2_RS06815, WP_080690427.1, adhP, acuI, SALWKB2_RS10565, mqo, dld, pta, SALWKB2_RS03080

Subsystem: Pyruvate metabolism